MapMan bin: Protein biosynthesis > ribosome biogenesis > large ribosomal subunit (LSU) > LSU processome > pre-60S ribosomal subunit nuclear export > export factor *(MRT4)
Species: Solanum tuberosum
Database: MapMan bin assignment (Mercator4 v7, UniTato)
Identifier: 17.1.2.2.2.6
Parent bin: Protein biosynthesis > ribosome biogenesis > large ribosomal subunit (LSU) > LSU processome > pre-60S ribosomal subunit nuclear export

Genes assigned to this bin (1):
- Soltu.DM.01G043610
